A KEGG organism pathway
Organism: Staphylococcus gallinarum (Prokaryotes > Bacteria > Bacilli > Staphylococcus)
Genes are placed on KEGG's reference pathway by orthology. The organism may not use every step.
Only part of this genome's gene assignments is listed here.

Genes:
pnp (K3U27_03905): polyribonucleotide nucleotidyltransferase [K00962; EC 2.7.7.8]
dnaB (K3U27_10805): replicative DNA helicase [K02314; EC 5.6.2.3]
K3U27_01660: ATP-binding protein [K02315]
dnaG (K3U27_05285): DNA primase [K02316; EC 2.7.7.101]
polA (K3U27_05985): DNA polymerase I [K02335; EC 2.7.7.7]
dnaN (K3U27_10875): DNA polymerase III subunit beta [K02338; EC 2.7.7.7]
holA (K3U27_05405): DNA polymerase III subunit delta [K02340; EC 2.7.7.7]
dnaX (K3U27_12240): DNA polymerase III subunit gamma/tau [K02343; EC 2.7.7.7]
K3U27_04215: SMC family ATPase [K03546]
ruvB (K3U27_05665): holliday junction DNA helicase RuvB [K03551; EC 5.6.2.4]
recA (K3U27_03960): recombination protein RecA [K03553]
recX (K3U27_12760): regulatory protein [K03565]
recO (K3U27_05305): DNA repair protein RecO (recombination protein O) [K03584]
recF (K3U27_10865): DNA replication and repair protein RecF [K03629]
recN (K3U27_05080): DNA repair protein RecN (Recombination protein N) [K03631]
recG (K3U27_03650): ATP-dependent DNA helicase RecG [K03655; EC 5.6.2.4]
pcrA (K3U27_12605): ATP-dependent DNA helicase UvrD/PcrA/SRS2 [K03657; EC 5.6.2.4]
recU (K3U27_04775): recombination protein U [K03700]
priA (K3U27_03560): primosomal protein N' (replication factor Y) (superfamily II helicase) [K04066; EC 5.6.2.4]
recJ (K3U27_05640): single-stranded-DNA-specific exonuclease [K07462; EC 3.1.-.-]
dnaI (K3U27_05955): primosomal protein DnaI [K11144]
addA (K3U27_02495): ATP-dependent helicase/nuclease subunit A [K16898; EC 5.6.2.4, 3.1.-.-]
addB (K3U27_02490): ATP-dependent helicase/nuclease subunit B [K16899; EC 5.6.2.4, 3.1.-.-]

This pathway is Homologous recombination - Staphylococcus gallinarum.
KEGG pathway sgai03440
Class: Genetic Information Processing > Replication and repair
